Glycerol degradation via glycerol kinase pathway in Lingula anatina

Class: Polyol metabolism. Proteins placed by automatic annotation (unreviewed entries).

Sub-pathway: sn-glycerol 3-phosphate from glycerol
Step 1 of 1: glycerol kinase (EC 2.7.1.30). Genes: LOC106162009 (A0A1S3I8H6)
  glycerol + ATP = sn-glycerol 3-phosphate + ADP + H(+) [RHEA:21644]
